AA10G00239 targets
Aethionema arabicum, PlantRegMap

Method: promoter scan with the factor's binding motif, no further support

Genes with the motif in their promoter (225):
AA31G00277, AA27G00160, AA87G00216, AA44G00491, AA61G00054, AA4G00298, AA32G00201, AA324G00003, AA1G00032, AA23G00066, AA54G00280, AA10G00099, AA133G00011, AA39G00619, AA6G00329, AA31G00333, AA27G00161, AA32G00910, AA61G00098, AA21G00036, AA30G00201, AA4G00020, AA16G00008, AA135G00012, AA32G00992,
AA10G00100, AA25G00003, AA2G00221, AA33G00259, AA54G00282, AA246G00011, AA44G00490, AA44G00655, AA148G00007, AA44G00381, AA8G00002, AA53G01433, AA21G00143, AA8G00345, AA20G00037, AA57G00505, AA87G00054, AA54G00283, AA44G00032, AA4G00192, AA65G00121, AA32G00206, AA32G01106, AA9G00036, AA39G00113,
AA39G00501, AA21G00473, AA102G00236, AA54G00362, AA43G00120, AA825G00002, AA46G00101, AA10G00319, AA53G01366, AA61G00391, AA10G00066, AA43G00004, AA27G00069, AA31G00782, AA26G00055, AA32G01091, AA87G00382, AA38G00016, AA39G00293, AA1075G00001, AA46G00152, AA44G00006, AA61G00077, AA39G00551, AA54G00277,
AA87G00013, AA18G00205, AA65G00254, AA53G01339, AA57G00104, AA46G00027, AA40G00333, AA10G00487, AA5G00205, AA26G00281, AA29G00024, AA65G00104, AA649G00004, AA54G00281, AA27G00162, AA35G00053, AA30G00131, AA54G00278, AA26G00538, AA93G00279, AA80G00016, AA29G00074, AA8G00314, AA32G00882, AA57G00303,
AA6G00284, AA13G00050, AA40G00484, AA54G00284, AA39G00568, AA19G00403, AA46G00144, AA3G00266, AA13G00090, AA39G00082, AA61G00027, AA54G00279, AA16G00137, AA29G00064, AA21G00547, AA44G00264, AA31G00213, AA2G00036, AA38G00043, AA30G00221, AA32G00479, AA491G00002, AA57G00378, AA32G01167, AA5G00107,
AA37G00131, AA61G00378, AA8G00112, AA29G00229, AA44G00252, AA53G00892, AA26G00142, AA44G00492, AA69G00039, AA1G00153, AA12G00097, AA87G00073, AA2G00148, AA31G00617, AA68G00032, AA30G00287, AA1510G00001, AA46G00107, AA60G00222, AA57G00423, AA32G00710, AA44G00614, AA31G00593, AA102G00339, AA53G00020,
AA15G00035, AA56G00011, AA39G00715, AA29G00157, AA39G00184, AA4G00127, AA1G00056, AA40G00576, AA32G00591, AA10G00116, AA102G00303, AA31G00879, AA40G00470, AA1G00152, AA32G01168, AA19G00354, AA10G00045, AA32G00202, AA226G00005, AA280G00004, AA24G00039, AA53G01044, AA29G00297, AA10G00016, AA61G00398,
AA39G00366, AA1G00082, AA118G00075, AA26G00599, AA53G00213, AA54G00203, AA19G00029, AA53G00018, AA27G00163, AA44G00382, AA3G00032, AA39G00717, AA218G00007, AA61G00548, AA32G00870, AA31G00704, AA26G00365, AA6G00042, AA61G00185, AA361G00005, AA14G00028, AA15G00135, AA201G00001, AA5G00144, AA37G00109,
AA21G00262, AA53G00843, AA4G00292, AA29G00259, AA135G00009, AA2G00060, AA91G00002, AA3G00316, AA13G00074, AA32G00191, AA6G00317, AA208G00002, AA10G00170, AA93G00282, AA53G00869, AA57G00306, AA60G00192, AA9G00022, AA137G00006, AA16G00064, AA13G00118, AA26G00261, AA25G00072, AA39G00788, AA10G00211
